AGORA2 Raoultella planticola ATCC 33531: genome-scale metabolic model of Raoultella planticola ATCC 33531 (version 2.01)
AGORA2 reconstructs the metabolism of human-associated microbes: drafts from KBase/ModelSEED refined with the DEMETER pipeline (Heinken et al. 2023, PMID 36658342).

The model has 2093 reactions, 1673 metabolites and 1091 genes. Metabolites by compartment: cytosol 1275, extracellular space 199, periplasm 199.

Subsystems (reactions, genes):
- Transport, periplasmatic: 437, 0
- Glycerophospholipid metabolism: 233, 35
- Exchange/demand reaction: 211, 104
- Fatty acid synthesis: 150, 22
- Nucleotide interconversion: 77, 56
- Arginine and proline metabolism: 45, 73
- Cell wall biosynthesis: 41, 27
- Glycolysis/gluconeogenesis: 37, 72
- Valine, leucine, and isoleucine metabolism: 30, 34
- Pyruvate metabolism: 30, 60
- Lipopolysaccharide biosynthesis: 30, 21
- Methionine and cysteine metabolism: 29, 33
- Glycine, serine, alanine, and threonine metabolism: 28, 50
- Reactions with no subsystem: 28, 18
- Pentose phosphate pathway: 27, 47
- Phenylalanine metabolism: 26, 33
- Citric acid cycle: 25, 35
- Folate metabolism: 25, 23
- Pyrimidine synthesis: 24, 22
- Starch and sucrose metabolism: 23, 24
- Pentose and glucuronate interconversions: 22, 32
- Fructose and mannose metabolism: 22, 32
- Glyoxylate and dicarboxylate metabolism: 21, 34
- Ubiquinone and other terpenoid-quinone biosynthesis: 20, 17
- Vitamin B12 metabolism: 19, 14
- Histidine metabolism: 19, 29
- Aminosugar metabolism: 18, 20
- Peptide metabolism: 18, 7
- Purine catabolism: 17, 18
- NAD metabolism: 17, 17
- Pyrimidine catabolism: 17, 16
- Tyrosine metabolism: 16, 37
- Alanine and aspartate metabolism: 14, 31
- Terpenoid backbone biosynthesis: 14, 9
- CoA synthesis: 13, 13
- Tryptophan metabolism: 13, 15
- Purine synthesis: 13, 14
- Vitamin B2 metabolism: 13, 14
- Benzoate degradation: 12, 15
- Propanoate metabolism: 12, 20
- Butanoate metabolism: 12, 14
- Vitamin B6 metabolism: 12, 16
- Galactose metabolism: 12, 16
- Glutamate metabolism: 10, 14
- Inositol phosphate metabolism: 9, 8
- Fatty acid oxidation: 9, 11
- Lysine metabolism: 9, 10
- Thiamine metabolism: 9, 11
- Heme synthesis: 9, 8
- Glutathione metabolism: 8, 15
- Ascorbate and aldarate metabolism: 7, 8
- Urea cycle: 7, 12
- Sulfur metabolism: 7, 11
- Biotin metabolism: 6, 15
- Others: 6, 12
- Beta-alanine metabolism: 5, 15
- Cholesterol metabolism: 5, 4
- Plant polysaccharide degradation: 5, 4
- Unassigned: 5, 8
- Nucleotide salvage pathway: 4, 4
- Naphthalene degradation: 4, 3
- Nitrogen metabolism: 4, 3
- Aminobenzoate degradation: 3, 5
- Methane metabolism: 3, 3
- Tetrahydrobiopterin metabolism: 3, 3
- Selenoamino acid metabolism: 3, 4
- ROS detoxification: 3, 5
- Polycyclic aromatic hydrocarbon degradation: 2, 2
- Biosynthesis of siderophore group nonribosomal peptides: 2, 5
- Nucleotide sugar metabolism: 2, 3
- tRNA Charging: 2, 2
- Miscellaneous: 2, 4
- Drug metabolism: 2, 0
- Squalene and cholesterol synthesis: 2, 3
- CoA catabolism: 2, 4
- Vitamin A metabolism: 2, 8
- Tropane, piperidine and pyridine alkaloid biosynthesis: 1, 1
- Phosphonate and phosphinate metabolism: 1, 1
- Transport, extracellular: 1, 0
- O-glycan degradation: 1, 1
- Aminophosphonate metabolism: 1, 1
- Oxidative phosphorylation: 1, 2
- Lipoate metabolism: 1, 3
- Carbon fixation in photosynthetic organisms: 1, 1
- Steroid metabolism: 1, 1
- Bile acid synthesis: 1, 7

Biomass reaction biomass398: 0.0030965 10-Formyltetrahydrofolate + 0.0030965 2-Demethylmenaquinone 8 + 0.0030965 5-Methyltetrahydrofolate + 0.0030965 acyl carrier protein + 0.025011 Peptidoglycan polymer (n subunits) + 0.0030965 Adenosylcobalamin + 0.42793 L-alanine + 0.0030965 S-Adenosyl-L-methionine + 0.2467 L-arginine + 0.20083 L-asparagine + 0.20083 L-aspartate + 40.1102 ATP + 0.0030965 calcium(2+) + 0.0030965 Chloride + 0.010648 cardiolipin (tetraoctadecanoyl, n-C18:0) + 0.010648 cardiolipin (14-methyl-hexadecanoyl, anteiso-C17) + 0.010648 cardiolipin (15-methyl-hexadecanoyl, iso-C17) + 0.0030965 Coenzyme A + 0.0030965 Co2+ + 0.025011 core oligosaccharide lipid A + 0.084104 CTP + 0.0030965 Cu2+ + 0.076146 L-cysteine + 0.014177 dATP + 0.017863 dCTP + 0.017863 dGTP + DNA replication + 0.02504 dTDP-L-rhamnose + 0.014177 dTTP + 0.0030965 Flavin adenine dinucleotide oxidized + 0.0030965 Fe2+ + 0.0030965 Fe3+ + 0.21909 L-glutamine + 0.21909 L-glutamate + 0.50987 Glycine + 0.0030965 Reduced glutathione + 0.13541 GTP + 35.5403 Water + 0.079264 L-histidine + 0.2418 L-isoleucine + 0.0030965 potassium + 0.02504 KDO(2)-lipid IV(A) with laurate + 0.37539 L-leucine + 0.28544 L-lysine + 0.1278 L-methionine + 0.0030965 magnesium + 0.0030965 Mn2+ + 0.0030965 Menaquinone 8 + 0.0030965 Nicotinamide adenine dinucleotide + 0.0030965 Nicotinamide adenine dinucleotide phosphate + 0.010648 phosphatidylethanolamine (dioctadecanoyl, n-C18:0) + 0.010648 Phosphatidylethanolamine (14-methyl-hexadecanoyl, anteiso-C17) + 0.010648 Phosphatidylethanolamine (15-methyl-hexadecanoyl, iso-C17) + 0.010648 Phosphatidylglycerol (dioctadecanoyl, n-C18:0) + 0.010648 Phosphatidylglycerol (14-methyl-hexadecanoyl, anteiso-C17) + 0.010648 Phosphatidylglycerol (15-methyl-hexadecanoyl, iso-C17) + 0.15452 L-phenylalanine + 0.0030965 Protoheme + 0.18435 L-proline + Protein biosynthesis + 0.0030965 Putrescine + 0.0030965 Pyridoxal 5-phosphate + 0.0030965 Ubiquinone-8 + 0.0030965 Riboflavin + RNA transcription + 0.17946 L-serine + 0.0030965 Siroheme + 0.0030965 sulfate + 0.0030965 Spermidine + 0.0030965 5,6,7,8-Tetrahydrofolate + 0.0030965 Thiamine diphosphate + 0.21107 L-threonine + 0.047202 L-tryptophan + 0.12068 L-tyrosine + 0.025011 Undecaprenyl diphosphate + 0.090832 UTP + 0.35223 L-valine + 0.0030965 Zinc => 0.025011 Peptidoglycan polymer (n-1 subunits) + 40 ADP + 0.0030965 apoprotein + Produced biomass + 0.0030965 Cobinamide + 0.0030965 5,6-Dimethylbenzimidazole + 40 proton + 39.9969 hydrogenphosphate + 0.4846 Diphosphate